# O-Antigen repeat unit biosynthesis - Corynebacterium kalinowskii
KEGG pathway ckw00542
Organism: Corynebacterium kalinowskii (Prokaryotes > Bacteria > Actinomycetota > Corynebacterium)
The steps and any description are KEGG's general ones. This genome's genes are matched to them by orthology.
Class: Metabolism > Glycan biosynthesis and metabolism

Genes
* wecA (CKALI_04500): Decaprenyl-phosphate N-acetylglucosaminephosphotransferase [K02851; EC 2.7.8.33, 2.7.8.35]
